Organism: Ochrobactrum soli. Proteins placed by automatic annotation (unreviewed entries).

Sub-pathway: 5-phospho-alpha-D-ribose 1-diphosphate from D-ribose 5-phosphate (route I)
Step 1 of 1: ribose-phosphate diphosphokinase (EC 2.7.6.1). Genes: prs (HKX02_16310, A0A2P9HPF6)
  D-ribose 5-phosphate + ATP = 5-phospho-alpha-D-ribose 1-diphosphate + AMP + H(+) [RHEA:15609]

Sub-pathway: 5-phospho-alpha-D-ribose 1-diphosphate from D-ribose 5-phosphate (route II)
Step 3 of 3: ribose 1,5-bisphosphate phosphokinase (EC 2.7.4.23). Genes: phnN (HKX02_09085, A0A849KFY1)
  alpha-D-ribose 1,5-bisphosphate + ATP = 5-phospho-alpha-D-ribose 1-diphosphate + ADP [RHEA:20109]

Pathway: 5-phospho-alpha-D-ribose 1-diphosphate biosynthesis (metabolic intermediate biosynthesis) in Ochrobactrum soli.
